Galactose metabolism in Aquimarina pacifica SW150
Subsystem of EMBL GEMs Aquimarina pacifica SW150, a genome-scale metabolic model of Aquimarina pacifica SW150. It holds 5 reactions and 2 genes.
The model file names no subsystems; reactions are grouped by the subsystem or pathway that their identifiers have in BiGG, VMH, KEGG or MetaCyc, so a group may be only a fragment of its pathway.

- H2O + Lactose-6-phosphate -> D-Glucose + D-Galactose 6-phosphate in the cytosol. 6-phospho-beta-galactosidase, encoded by WP_025741997.1.
- D-Galactose 6-phosphate <-> D-Tagatose 6-phosphate in the cytosol. Galactose-6-phosphate isomerase, no gene assigned.
- Alpha-D-Galactose 1-phosphate + H+ + UTP <-> Diphosphate + UDPgalactose in the cytosol. Galactose 1 phosphate uridylyltransferase (EC 2.7.7.64), no gene assigned.
- H2O + Tryptophanyl-beta-D-glucuronide -> D-Glucuronate + H+ + L-Tryptophan in the cytosol. Beta-glucuronidase (tryptophanyl), encoded by WP_025743510.1.
- L-Tryptophan + UDP-D-glucuronate <-> UDP + Tryptophanyl-beta-D-glucuronide in the cytosol. Glucuronosyltransferase (tryptophanyl), no gene assigned.